Biosynthesis of various other secondary metabolites - Streptomyces vietnamensis
KEGG pathway svt00997
Organism: Streptomyces vietnamensis (Prokaryotes > Bacteria > Actinomycetota > Streptomyces)
Derived from the reference map by orthology, which does not show that the pathway is active here.
Class: Metabolism > Biosynthesis of other secondary metabolites

Grixazone biosynthesis, aspartate 4-semialdehyde => grixazone B (module M00905, partly present):
(1) L-Aspartate 4-semialdehyde => 2-Amino-4,5-dihydroxy-6-oxo-7-(phosphooxy)heptanoate. 2-Amino-4,5-dihydroxy-6-oxo-7-(phosphooxy)heptanoate <=> Glycerone phosphate + L-Aspartate 4-semialdehyde (R10673, EC 4.1.2.56). Catalysed by 2-amino-4,5-dihydroxy-6-oxo-7-(phosphooxy)heptanoate synthase: SVTN_26400.
(2) 2-Amino-4,5-dihydroxy-6-oxo-7-(phosphooxy)heptanoate => 3-Amino-4-hydroxybenzoate. 2-Amino-4,5-dihydroxy-6-oxo-7-(phosphooxy)heptanoate <=> 3-Amino-4-hydroxybenzoate + Orthophosphate + 2 H2O (R10469, EC 4.1.99.20). Catalysed by 3-amino-4-hydroxybenzoic acid synthase: SVTN_26395.
(3) 3-Amino-4-hydroxybenzoate => Grixazone B. Reaction R10720. No gene is listed for this step.

Further reactions:
- Dimethylallyl diphosphate + Isopentenyl diphosphate <=> Diphosphate + Geranyl diphosphate (R01658, EC 2.5.1.1). Catalysed by geranylgeranyl diphosphate synthase, type I: SVTN_03480, SVTN_25430, SVTN_31630, SVTN_31830, SVTN_37575.
- Geranyl diphosphate + Isopentenyl diphosphate <=> Diphosphate + trans,trans-Farnesyl diphosphate (R02003, EC 2.5.1.10). Catalysed by geranylgeranyl diphosphate synthase, type I: SVTN_03480, SVTN_25430, SVTN_31630, SVTN_31830, SVTN_37575.
- trans,trans-Farnesyl diphosphate + Isopentenyl diphosphate <=> Diphosphate + Geranylgeranyl diphosphate (R02061, EC 2.5.1.29). Catalysed by geranylgeranyl diphosphate synthase, type I: SVTN_03480, SVTN_25430, SVTN_31630, SVTN_31830, SVTN_37575.
